Organism: Salinivibrio kushneri AL184, genome GCF_005280275.1 (Gammaproteobacteria); 4 of 11 orthologous groups of one pathway present.

- Gdh, Glucose 1-dehydrogenase (COG1063; EC 1.1.1.47): FCN78_RS00995 (WP_100297960.1, 342 aa)
  (1) D-glucose + NADP(+) = D-glucono-1,5-lactone + NADPH + H(+). (2) D-glucose + NAD(+) = D-glucono-1,5-lactone + NADH + H(+)
- Gld, Glucose 1-dehydrogenase (COG2303; EC 1.1.5.9): FCN78_RS04450 (WP_069361369.1, 574 aa), FCN78_RS07765 (WP_077521543.1, 563 aa), FCN78_RS12230 (WP_077459465.1, 554 aa)
  a quinone + D-glucose = D-glucono-1,5-lactone + a quinol
- GntK, Gluconate kinase (COG3265; EC 2.7.1.12): FCN78_RS00745 (WP_077659128.1, 166 aa), FCN78_RS14330 (WP_077520585.1, 173 aa)
  D-gluconate + ATP = 6-phospho-D-gluconate + ADP + H(+)
- GarK, Glycerate 2-kinase (COG1929; EC 2.7.1.165): FCN78_RS02255 (WP_077659066.1, 379 aa)
  (R)-glycerate + ATP = (2R)-2-phosphoglycerate + ADP + H(+)
Not found in this genome: Gnl (COG3386), GntF (COG1070), Gad (COG4948), CutA (COG1529), CutB (COG1319), CutC (COG2080), GckA (COG2379)

Pathway or system: Non-phosphorylated Entner-Doudoroff pathway.
